Clusters of the STRING functional association network
Organism: Saccharomyces cerevisiae
Each line gives the genes, then the name.

PFF1, APE3, PRB1, DAP2, CPS1, TFS1, PRC1, PEP4 -> Mixed, incl. MHC class II antigen presentation, and Peptidase M28 family
MAK16, SPB1, MAK21, RRP1, PUF6, NOP16, NUG1, NSA2, SPB4, LOC1, DBP3, NSA1, NOP7, CIC1, RPF1, MRT4, EBP2, DRS1, NOC3, ERB1, HAS1, RLP7, NOP2, NOP15, BRX1, NOC2, YTM1, NOG1, NIP7 -> Preribosome, large subunit precursor
MKC7, ICP55, KEX1, YPS1, KEX2, STE13 -> Peptide pheromone maturation, and Aminopeptidase P, N-terminal
MAK16, SPB1, MAK21, RRP1, PUF6, NOP16, NUG1, NSA2, NSA1, NOP7, CIC1, RPF1, MRT4, NOC3, ERB1, HAS1, RLP7, NOP2, NOP15, BRX1, NOC2, YTM1, NOG1, NIP7 -> Preribosome, large subunit precursor
PRD1, AAP1, APE2, LAP3, YOL057W -> Aminopeptidase N-type, and Peptidase M3A/M3B
RAM1, STE14, CDC43, STE24, RAM2, RCE1 -> Protein prenyltransferase activity, and CAAX-box protein maturation
RRP1, NOP16, NUG1, NSA1, NOP7, CIC1, RPF1, MRT4, NOC3, ERB1, RLP7, NOP2, NOP15, NOC2, YTM1, NIP7 -> Preribosome, large subunit precursor
MRX3, VVS1, YDL211C, YDR476C, VPS73, FMP42, YNL320W -> Mixed, incl. Glucose transporter GLUT, and Palmitoyl hydrolase activity
NSA1, NOP7, MRT4, NOC3, NOP2, NOC2 -> Mixed, incl. Noc2p-Noc3p complex, and rRNA (cytosine) methyltransferase activity
RFT1, ALG3, RER2, ALG14, ALG1, SEC66, ALG7, SSH1, PDI1, NUS1, OST4, SSS1, WBP1, SBH2, SBH1, HAC1, STT3, ALG13, ALG2, OST5, CAX4, DIE2, IRE1, EPS1, DFG10, SEC11, OST1, KAR2, SPC1, LHS1, SPC3, SEC72, SEC61, OST6, SPC2, ERO1, SEC59, SRT1, SWP1, ALG11, ALG9, ALG12, SIL1, MPD2, ALG6, ALG8, OST3, OST2, SEC63, MPD1, SEC62, ALG5, DPM1 -> N-Glycan biosynthesis, and Post-translational protein targeting to membrane, translocation
RFT1, ALG3, RER2, ALG14, ALG1, ALG7, NUS1, OST4, WBP1, STT3, ALG13, ALG2, OST5, CAX4, DIE2, DFG10, OST1, OST6, SEC59, SRT1, SWP1, ALG11, ALG9, ALG12, ALG6, ALG8, OST3, OST2, ALG5, DPM1 -> N-Glycan biosynthesis
RFT1, ALG3, ALG14, ALG1, ALG7, OST4, WBP1, STT3, ALG13, ALG2, OST5, DIE2, OST1, OST6, SWP1, ALG11, ALG9, ALG12, ALG6, ALG8, OST3, OST2, ALG5 -> N-Glycan biosynthesis
ALG3, OST4, WBP1, STT3, OST5, DIE2, OST1, OST6, SWP1, ALG9, ALG12, ALG6, ALG8, OST3, OST2, ALG5 -> Oligosaccharyltransferase complex, and Oligosaccharide-lipid intermediate biosynthetic process
OST4, WBP1, STT3, OST5, OST1, OST6, SWP1, OST3, OST2 -> Oligosaccharyltransferase complex
ALG3, ALG9, ALG12, ALG6, ALG5 -> GPI mannosyltransferase, and Glycosyltransferase 2-like
RFT1, ALG14, ALG1, ALG7, ALG13, ALG2, ALG11 -> Oligosaccharide-lipid intermediate biosynthetic process
RER2, NUS1, CAX4, DFG10, SEC59, SRT1, DPM1 -> Dolichol metabolic process, and Synthesis of Dolichyl-phosphate
SEC66, SSH1, PDI1, SSS1, SBH2, SBH1, HAC1, IRE1, EPS1, SEC11, KAR2, SPC1, LHS1, SPC3, SEC72, SEC61, SPC2, ERO1, SIL1, MPD2, SEC63, MPD1, SEC62 -> Post-translational protein targeting to membrane, translocation, and Signal peptidase complex
SEC66, SSH1, SSS1, SBH2, SBH1, SEC11, SPC1, SPC3, SEC72, SEC61, SPC2, SEC63, SEC62 -> Rough endoplasmic reticulum, and Signal peptidase complex
SEC66, SSS1, SEC72, SEC61, SEC63, SEC62 -> Sec62/Sec63 complex, and Translocon complex
PDI1, HAC1, IRE1, EPS1, KAR2, LHS1, ERO1, SIL1, MPD2, MPD1 -> Protein disulfide isomerase activity, and Unfolded protein response
PDI1, HAC1, IRE1, KAR2, ERO1 -> Unfolded protein response, and Thioredoxin-like domain
CNE1, ROT2, RER1, KNH1, GTB1, KEG1, CWH41, SKN1, BIG1, MNL1, EMA17, KRE9, MNS1, MNL2, ROT1, KRE1, KRE5, KRE6 -> Mixed, incl. (1->6)-beta-D-glucan metabolic process, and N-glycan processing
CNE1, KEG1, CWH41, SKN1, BIG1, KRE9, ROT1, KRE1, KRE5, KRE6 -> (1->6)-beta-D-glucan metabolic process, and Calnexin/calreticulin cycle
CNE1, CWH41, BIG1, ROT1, KRE5 -> Mixed, incl. Calnexin/calreticulin cycle, and Glycoside hydrolase family 63
PMT2, MNN2, KTR3, PMT5, PMT1, MNN10, KRE2, ANP1, GDA1, MNN1, OCH1, MNT2, SVP26, MNT3, KTR7, YUR1, MNN11, MNN5, HOC1, PMT4, MNN4, KTR2, VAN1, PGA1, KTR1, PMT3, MNN9, KTR6 -> Mannosyltransferase activity, and Anp1
PMT2, MNN2, KTR3, PMT5, PMT1, MNN10, KRE2, ANP1, MNN1, OCH1, SVP26, MNN11, MNN5, HOC1, PMT4, MNN4, VAN1, PGA1, KTR1, PMT3, MNN9, KTR6 -> Mannosyltransferase complex, and alpha-1,2-mannosyltransferase activity
PMT2, MNN2, PMT5, PMT1, MNN10, ANP1, OCH1, MNN11, HOC1, PMT4, VAN1, PMT3, MNN9 -> Mannosyltransferase complex
MNN10, ANP1, MNN11, HOC1, MNN9 -> Mannan polymerase complex
PMT2, PMT5, PMT1, PMT4, PMT3 -> Dolichyl-phosphate-mannose-protein mannosyltransferase complex
RRP1, NOP16, RPF1, ERB1, RLP7, NOP15 -> Mixed, incl. U3 snoRNP protein/Ribosome production factor 1, and Exonucleolytic trimming to generate mature 5-end of 5.8S rRNA from tricistronic rRNA transcript (SSU-rRNA, 5.8S rRNA, LSU-rRNA)
KTR3, KRE2, MNN1, SVP26, MNN5, MNN4, KTR1, KTR6 -> Glycosyl transferase, family 15, and Alpha-mannosyltransferase
MNT2, MNT3, KTR7, YUR1, KTR2 -> Glycosyl transferase, family 15, and Alpha-mannosyltransferase
FUI1, GPI18, PBN1, GPI11, GPI8, GPI17, GPI19, BST1, GPI10, GPI1, GPI16, LAS21, GPI14, MCD4, GPI13, GAA1, GAB1, GPI12, GPI15, MAN2, SMP3, GPI2, ERI1, SPT14 -> Glycosylphosphatidylinositol (GPI)-anchor biosynthesis
GPI18, PBN1, GPI11, GPI8, GPI17, GPI19, BST1, GPI10, GPI1, GPI16, GPI14, GPI13, GAA1, GAB1, GPI12, GPI15, GPI2, ERI1, SPT14 -> Glycosylphosphatidylinositol (GPI)-anchor biosynthesis
GPI18, PBN1, GPI19, GPI10, GPI1, GPI14, GPI12, GPI15, GPI2, ERI1, SPT14 -> glycosylphosphatidylinositol-N-acetylglucosaminyltransferase (GPI-GnT) complex, and Glycosylphosphatidylinositol-mannosyltransferase I complex
GPI19, GPI1, GPI15, GPI2, SPT14 -> Phosphatidylinositol N-acetylglucosaminyltransferase activity
GPI8, GPI17, GPI16, GAA1, GAB1 -> Caspase complex
PHO88, YBR137W, EMC1, GET3, MRH1, EMC10, SND1, GET2, GET1, EMC4, EMC5, YJL118W, MTC1, SOP4, EMC2, ILM1, EMC3, EMC6, ENV10, VPS65, MDY2, SGT2, GET4 -> Mixed, incl. EMC complex, and Protein insertion into ER membrane
PHO88, YBR137W, GET3, SND1, GET2, GET1, YJL118W, MTC1, ENV10, MDY2, SGT2, GET4 -> Mixed, incl. Protein insertion into ER membrane, and TRC complex
